MapMan bin: Solute transport > carrier-mediated transport > MFS superfamily > ATP:ADP antiporter (NTT)
Species: Physcomitrium patens
Database: MapMan bin assignment (PLAZA 5.0)
Identifier: 24.2.2.14
Parent bin: Solute transport > carrier-mediated transport > MFS superfamily

Genes assigned to this bin (2):
- LOC112282544 (ADP,ATP carrier protein 2, chloroplastic)
- LOC112283995 (ADP,ATP carrier protein 2, chloroplastic)
